Glycine, serine, alanine, and threonine metabolism in Frateuria terrea CGMCC 1 7053
Subsystem of EMBL GEMs Frateuria terrea CGMCC 1 7053, a genome-scale metabolic model of Frateuria terrea CGMCC 1 7053. It holds 3 reactions and 3 genes.
The model file names no subsystems; reactions are grouped by the subsystem or pathway that their identifiers have in BiGG, VMH, KEGG or MetaCyc, so a group may be only a fragment of its pathway.

- L-2-Amino-3-oxobutanoate + Coenzyme A → Acetyl-CoA + Glycine in the cytosol. Glycine C acetyltransferase  irreversible (EC 2.3.1.37), encoded by WP_091337041.1.
- L-Allo-threonine → Acetaldehyde + Glycine in the cytosol. L-allo-Threonine Aldolase (EC 4.1.2.5), encoded by WP_091334097.1 or WP_091339835.1.
- L-Threonine → Acetaldehyde + Glycine in the cytosol. Threonine aldolase (EC 4.1.2.5), encoded by WP_091334097.1 or WP_091339835.1.